Organism: Magnolia biondii
Source: MapMan bin assignment (PLAZA 5.0)

Genes assigned to this bin (5):
MBI01_g06178_MAGBIO, MBI01_g21124_MAGBIO, MBI04_g36905_MAGBIO, MBI07_g16894_MAGBIO, MBI10_g13806_MAGBIO

MapMan bin: Protein modification > phosphorylation > CK protein kinase superfamily > protein kinase (CKL)
Identifier: 18.4.4.1
Parent bin: Protein modification > phosphorylation > CK protein kinase superfamily
